L-tryptophan degradation via kynurenine pathway in Bimuria novae-zelandiae CBS 107.79

Class: Amino-acid degradation. Proteins placed by automatic annotation (unreviewed entries).

Sub-pathway: L-kynurenine from L-tryptophan
Step 2 of 2: arylformamidase (EC 3.5.1.9). Genes: BU23DRAFT_86068 (A0A6A5VCY9)
  N-formyl-L-kynurenine + H2O = L-kynurenine + formate + H(+) [RHEA:13009]
